Organism: Musa acuminata
Source: MapMan bin assignment (PLAZA 5.0)

Genes assigned to this bin (2):
- Ma05_g20260
- Ma11_g21780

MapMan bin: RNA biosynthesis > RNA polymerase II-dependent transcription > transcription co-activation > MEDIATOR complex > regulatory kinase module > component CDK8
Identifier: 15.3.4.4.4.3
Parent bin: RNA biosynthesis > RNA polymerase II-dependent transcription > transcription co-activation > MEDIATOR complex > regulatory kinase module
